Organism: Zea mays ver5

Inferred computationally, by protein orthology, from the curated rice pathway; names of forms and residue numbers follow that pathway's proteins.

Steps, following the curated links (steps without a link are placed after those that make their inputs):

Reaction 1: L-Glu converts to NAcGlu
Inputs: L-Glu + Ac-CoA
Outputs: NAcGlu + CoA-SH
Takes place in: plastid stroma
Catalyst: Zm00001eb404710, L-glutamate N-acetyltransferase activity, acting on acetyl-CoA as donor (EC 2.3.1.1)
Where:
  L-Glu = L-glutamate(1-)
  Ac-CoA = acetyl-CoA(4-)
  NAcGlu = N-acetyl-L-glutamic acid
  CoA-SH = coenzyme A(4-)
Followed by: step 2

Reaction 2: Conversion of NAcGlu to N-acetylglutamyl phosphate
Inputs: NAcGlu + ATP
Outputs: N-acetylglutamyl-phosphate + ADP
Takes place in: plastid stroma
Catalyst: Acetylglutamate kinase, acetylglutamate kinase activity (EC 2.7.2.8)
Where:
  N-acetylglutamyl-phosphate = N-acetyl-L-gamma-glutamyl phosphate
  Acetylglutamate kinase = any of Zm00001eb186530, Zm00001eb074610
Followed by: step 3

Reaction 3: Conversion of N-acetylglutamyl phosphate to N-acetyl-L-glutamate-5-semialdehyde
Inputs: N-acetylglutamyl-phosphate + NADPH
Outputs: N-acetyl-L-glutamate 5-semialdehyde + NADP+ + Pi
Takes place in: plastid stroma
Catalyst: Zm00001eb051410, N-acetyl-gamma-glutamyl-phosphate reductase (NADP+) activity (EC 1.2.1.38)
Where:
  N-acetyl-L-glutamate 5-semialdehyde = 2-acetamido-5-oxopentanoic acid
Followed by: step 4

Reaction 4: Conversion of L-Glu to N-acetyl-L-ornithine
Inputs: L-Glu + N-acetyl-L-glutamate 5-semialdehyde
Outputs: N-acetyl-L-ornithine + 2OG
Takes place in: plastid stroma
Catalyst: Zm00001eb264960, aspartate-semialdehyde dehydrogenase (NADP+) activity (EC 1.2.1.11)
Where:
  N-acetyl-L-ornithine = N(2)-acetyl-L-ornithine
  2OG = 2-oxoglutarate(2-)
Followed by: step 5
Leads on, in another pathway, to: Synthesis of L-Ornithine catalyzed by deacetylase

Reaction 5: Synthesis of L-Ornithine catalyzed by acetyltransferase
Inputs: N-acetyl-L-ornithine + L-Glu
Outputs: L-Orn + NAcGlu
Takes place in: plastid stroma
Catalyst: Zm00001eb012670, L-glutamate N-acetyltransferase activity, acting on acetyl-L-ornithine as donor (EC 2.3.1.35)
Where:
  L-Orn = L-ornithinium(1+)
Followed by: step 6
Leads on, in another pathway, to: ornithine carbamoyltransferase; Conversion of L-Ornithine to L-citrulline; ornithine carbamoyltransferase (L-ornithine to L-citrulline)

Reaction 6: Ornithine carbamoyltransferase
Inputs: L-Orn + CAP
Outputs: L-Cit + Pi
Takes place in: plastid stroma
Where:
  CAP = carbamoyl phosphate
  L-Cit = L-citrulline zwitterion

Reaction 7: Conversion of L-citrulline to L-argininosuccinate
Inputs: L-Asp + L-Cit + ATP
Outputs: N-(L-Arginino)succinate + PPi + adenosine 5'-monophosphate
Takes place in: plastid stroma
Catalyst: Zm00001eb411740, argininosuccinate synthase activity (EC 6.3.4.5)
Where:
  L-Asp = L-aspartate(1-)
  N-(L-Arginino)succinate = (N(omega)-L-arginino)succinate(1-)
Follows, from another pathway: Conversion of L-Ornithine to L-citrulline

Participating genes (7): Zm00001eb012670, Zm00001eb051410, Zm00001eb074610, Zm00001eb186530, Zm00001eb264960, Zm00001eb404710, Zm00001eb411740

These steps make up the pathway: Arginine biosynthesis II (acetyl cycle)
Plant Reactome R-ZMY-1119622; GO: obsolete L-arginine biosynthetic process via ornithine (GO:0042450)

Part of: Amino acid biosynthesis